Butanoate metabolism in Bavariicoccus seileri DSM 19936
Subsystem of EMBL GEMs Bavariicoccus seileri DSM 19936, a genome-scale metabolic model of Bavariicoccus seileri DSM 19936. It holds 4 reactions and 3 genes.
The model file names no subsystems; reactions are grouped by the subsystem or pathway that their identifiers have in BiGG, VMH, KEGG or MetaCyc, so a group may be only a fragment of its pathway.

reaction | equation | compartment | EC | gene rule | PMID
R R  butanediol dehydrogenase | Nicotinamide adenine dinucleotide + R R 2 3 Butanediol <-> H+ + Nicotinamide adenine dinucleotide - reduced + R Acetoin | cytosol | 1.1.1.4 | WP_026501743.1 | -
Butyrate kinase | ATP + Butyrate (n-C4:0) -> ADP + Butanoyl phosphate | cytosol | 2.7.2.7 | - | -
Phosphate butyryltransferase | Butanoyl-CoA + Phosphate <-> Coenzyme A + Butanoyl phosphate | cytosol | 2.3.1.19 | WP_022795681.1 | -
HCO3 equilibration reaction | CO2 + H2O <-> H+ + Bicarbonate | cytosol | 4.2.1.1 | WP_052168237.1 (can also be spontaneous) | -